Protoporphyrin-IX biosynthesis in Fusarium duplospermum

Class: Porphyrin-containing compound metabolism. Proteins placed by automatic annotation (unreviewed entries).

Sub-pathway: 5-aminolevulinate from glycine
Step 1 of 1: 5-aminolevulinate synthase (EC 2.3.1.37). Genes: CEP54_004162 (A0A428QK67)
  succinyl-CoA + glycine + H(+) = 5-aminolevulinate + CO2 + CoA [RHEA:12921]

Sub-pathway: coproporphyrinogen-III from 5-aminolevulinate
Step 1 of 4: porphobilinogen synthase (EC 4.2.1.24). Genes: CEP54_011894 (A0A428PBX6)
  2 5-aminolevulinate = porphobilinogen + 2 H2O + H(+) [RHEA:24064]
Step 2 of 4: hydroxymethylbilane synthase (EC 2.5.1.61). Genes: CEP54_004565 (A0A428QI26), CEP54_002835 (A0A428QSX1)
  4 porphobilinogen + H2O = hydroxymethylbilane + 4 NH4(+) [RHEA:13185]
Step 4 of 4: uroporphyrinogen decarboxylase (EC 4.1.1.37). Genes: CEP54_001683 (A0A428QYT4)
  uroporphyrinogen III + 4 H(+) = coproporphyrinogen III + 4 CO2 [RHEA:19865]
  uroporphyrinogen I + 4 H(+) = coproporphyrinogen I + 4 CO2 [RHEA:31239]

Sub-pathway: protoporphyrin-IX from protoporphyrinogen-IX
Step 1 of 1: protoporphyrinogen oxidase (EC 1.3.3.4). Genes: CEP54_001775 (A0A428QYZ3)
  protoporphyrinogen IX + 3 O2 = protoporphyrin IX + 3 H2O2 [RHEA:25576]

Not placed at a step:
Other members. Genes: CEP54_009894 (A0A428PMY8), CEP54_006224 (A0A428Q849)
